Thiamine diphosphate biosynthesis in Gryllotalpicola protaetiae

Class: Cofactor biosynthesis. Proteins placed by automatic annotation (unreviewed entries).

Sub-pathway: 4-amino-2-methyl-5-diphosphomethylpyrimidine from 5-amino-1-(5-phospho-D-ribosyl)imidazole
Step 2 of 3: hydroxymethylpyrimidine kinase (EC 2.7.1.49); phosphooxymethylpyrimidine kinase (EC 2.7.4.7). Genes: D7I44_00690 (A0A387BIZ2)
  4-amino-5-hydroxymethyl-2-methylpyrimidine + ATP = 4-amino-2-methyl-5-(phosphooxymethyl)pyrimidine + ADP + H(+) [RHEA:23096]
  4-amino-2-methyl-5-(phosphooxymethyl)pyrimidine + ATP = 4-amino-2-methyl-5-(diphosphooxymethyl)pyrimidine + ADP [RHEA:19893]

Sub-pathway: 4-methyl-5-(2-phosphoethyl)-thiazole from 5-(2-hydroxyethyl)-4-methylthiazole
Step 1 of 1: hydroxyethylthiazole kinase (EC 2.7.1.50). Genes: thiM (D7I44_00680, A0A387BME6)
  5-(2-hydroxyethyl)-4-methylthiazole + ATP = 4-methyl-5-(2-phosphooxyethyl)-thiazole + ADP + H(+) [RHEA:24212]

Sub-pathway: thiamine phosphate from 4-amino-2-methyl-5-diphosphomethylpyrimidine and 4-methyl-5-(2-phosphoethyl)-thiazole
Step 1 of 1: thiamine phosphate synthase (EC 2.5.1.3). Genes: thiE (D7I44_00685, A0A387BUS8)
  4-methyl-5-(2-phosphooxyethyl)-thiazole + 4-amino-2-methyl-5-(diphosphooxymethyl)pyrimidine + H(+) = thiamine phosphate + diphosphate [RHEA:22328]
  2-(2-carboxy-4-methylthiazol-5-yl)ethyl phosphate + 4-amino-2-methyl-5-(diphosphooxymethyl)pyrimidine + 2 H(+) = thiamine phosphate + CO2 + diphosphate [RHEA:47848]
  2-[(2R,5Z)-2-carboxy-4-methylthiazol-5(2H)-ylidene]ethyl phosphate + 4-amino-2-methyl-5-(diphosphooxymethyl)pyrimidine + 2 H(+) = thiamine phosphate + CO2 + diphosphate [RHEA:47844]

Sub-pathway: thiamine diphosphate from thiamine phosphate
Step 1 of 1: thiamine-phosphate kinase (EC 2.7.4.16). Genes: thiL (D7I44_00545, A0A387BDY6)
  thiamine phosphate + ATP = thiamine diphosphate + ADP [RHEA:15913]
